Organism: Segatella buccae ATCC 33574. Proteins placed by automatic annotation (unreviewed entries).

Sub-pathway: 2-amino-4-hydroxy-6-hydroxymethyl-7,8-dihydropteridine diphosphate from 7,8-dihydroneopterin triphosphate
Step 3 of 4: dihydroneopterin aldolase (EC 4.1.2.25). Genes: folB (HMPREF6485_0034, E6K349)
  7,8-dihydroneopterin = 6-hydroxymethyl-7,8-dihydropterin + glycolaldehyde [RHEA:10540]

Sub-pathway: 5,6,7,8-tetrahydrofolate from 7,8-dihydrofolate
Step 1 of 1: dihydrofolate reductase (EC 1.5.1.3). Genes: folA (HMPREF6485_2544, E6KAB7)
  (6S)-5,6,7,8-tetrahydrofolate + NADP(+) = 7,8-dihydrofolate + NADPH + H(+) [RHEA:15009]

Not placed at a step:
Other members. Genes: folK (HMPREF6485_0053, E6K368), HMPREF6485_1860 (E6K7L4)

Pathway: tetrahydrofolate biosynthesis (cofactor biosynthesis) in Segatella buccae ATCC 33574.
